Organism: Glutamicibacter creatinolyticus. Proteins placed by automatic annotation (unreviewed entries).

Sub-pathway: pyridoxine 5'-phosphate from D-erythrose 4-phosphate
Step 3 of 5: phosphoserine transaminase (EC 2.6.1.52). Genes: serC (GcLGCM259_0464, A0A5B7WSL7)
  O-phospho-L-serine + 2-oxoglutarate = 3-phosphooxypyruvate + L-glutamate [RHEA:14329]
  4-(phosphooxy)-L-threonine + 2-oxoglutarate = (R)-3-hydroxy-2-oxo-4-phosphooxybutanoate + L-glutamate [RHEA:16573]

Pathway: pyridoxine 5'-phosphate biosynthesis (cofactor biosynthesis) in Glutamicibacter creatinolyticus.
